# Cell cycle organisation > organelle division > mitochondrion and peroxisome division > PEX11-repression factor (FHA3)

Organism: Solanum tuberosum
Source: MapMan bin assignment (PLAZA 5.0)

Genes assigned to this bin (1):
- LOC102589470 (FHA domain-containing protein At4g14490)

Identifier: 13.6.2.6
Parent bin: Cell cycle organisation > organelle division > mitochondrion and peroxisome division
